Protoporphyrin-IX biosynthesis in Mytilus galloprovincialis

Class: Porphyrin-containing compound metabolism. Proteins placed by automatic annotation (unreviewed entries).

Sub-pathway: 5-aminolevulinate from glycine
Step 1 of 1: 5-aminolevulinate synthase (EC 2.3.1.37). Genes: MGAL_10B041387 (A0A8B6BSK3), MGAL_10B014843 (A0A8B6D4G4)
  succinyl-CoA + glycine + H(+) = 5-aminolevulinate + CO2 + CoA [RHEA:12921]

Sub-pathway: coproporphyrinogen-III from 5-aminolevulinate
Step 1 of 4: porphobilinogen synthase (EC 4.2.1.24). Genes: MGAL_10B065592 (A0A8B6CCB2)
  2 5-aminolevulinate = porphobilinogen + 2 H2O + H(+) [RHEA:24064]
Step 3 of 4: uroporphyrinogen-III synthase (EC 4.2.1.75). Genes: MGAL_10B036171 (A0A8B6FVZ8)
  hydroxymethylbilane = uroporphyrinogen III + H2O [RHEA:18965]
Step 4 of 4: uroporphyrinogen decarboxylase (EC 4.1.1.37). Genes: MGAL_10B079803 (A0A8B6GKB3)
  uroporphyrinogen III + 4 H(+) = coproporphyrinogen III + 4 CO2 [RHEA:19865]
  uroporphyrinogen I + 4 H(+) = coproporphyrinogen I + 4 CO2 [RHEA:31239]

Sub-pathway: protoporphyrin-IX from protoporphyrinogen-IX
Step 1 of 1: protoporphyrinogen oxidase (EC 1.3.3.4). Genes: MGAL_10B002553 (A0A8B6GG85)
  protoporphyrinogen IX + 3 O2 = protoporphyrin IX + 3 H2O2 [RHEA:25576]

Not placed at a step:
Other members. Genes: MGAL_10B084660 (A0A8B6FA46), MGAL_10B032093 (A0A8B6FU44)
